Pathway: Flagellar assembly - Bordetella trematum
KEGG pathway btrm02040
Organism: Bordetella trematum (Prokaryotes > Bacteria > Betaproteobacteria > Bordetella)
The steps and any description are KEGG's general ones. This genome's genes are matched to them by orthology.
Only part of this genome's gene assignments is listed here.
Class: Cellular Processes > Cell motility

Genes:
* flgA (SAMEA390648703462): flagellar basal body P-ring formation protein FlgA [K02386]
* flgB (SAMEA390648703461): flagellar basal-body rod protein FlgB [K02387]
* flgC (SAMEA390648703460): flagellar basal-body rod protein FlgC [K02388]
* flgD (SAMEA390648703459): flagellar basal-body rod modification protein FlgD [K02389]
* flaK (SAMEA390648703458): flagellar hook protein FlgE [K02390]
* flgF (SAMEA390648703457): flagellar basal-body rod protein FlgF [K02391]
* flgG (SAMEA390648703456): flagellar basal-body rod protein FlgG [K02392]
* flgH (SAMEA390648703455): flagellar L-ring protein FlgH [K02393]
* flgI (SAMEA390648703454): flagellar P-ring protein FlgI [K02394]
* flgJ (SAMEA390648703453): peptidoglycan hydrolase FlgJ [K02395]
* flgK (SAMEA390648703452): flagellar hook-associated protein 1 [K02396]
* flaT (SAMEA390648703451): flagellar hook-associated protein 3 FlgL [K02397]
* flgM (SAMEA390648703463): negative regulator of flagellin synthesis FlgM [K02398]
* flgN (SAMEA390648703464): flagellar biosynthesis protein FlgN [K02399]
* flhA (SAMEA390648703466): flagellar biosynthesis protein FlhA [K02400]
* flhB_2 (SAMEA390648703467): flagellar biosynthesis protein FlhB [K02401]
* flaI (SAMEA390648703478): transcriptional activator FlhC [K02402]
* flhD (SAMEA390648703479): flagellar transcriptional activator FlbB [K02403]
* flaD (SAMEA390648703480): RNA polymerase sigma factor FliA [K02405]
* fliC (SAMEA390648703481): flagellin [K02406]
* flaV (SAMEA390648703427): flagellar hook-associated protein 2 [K02407]
* fliE (SAMEA390648703433): flagellar hook-basal body complex protein FliE [K02408]
* fliF (SAMEA390648703434): flagellar M-ring protein FliF [K02409]
* fliG (SAMEA390648703435): flagellar motor switch protein FliG [K02410]
* fliH (SAMEA390648703436): flagellar assembly protein FliH [K02411]
* flaC (SAMEA390648703437): flagellum-specific ATP synthase [K02412; EC 7.4.2.8]
* flaO (SAMEA390648703438): flagellar protein FliJ [K02413]
* flaE (SAMEA390648703439): flagellar hook-length control protein FliK [K02414]
* cheC1 (SAMEA390648703440): flagellar protein FliL [K02415]
* CheC2 (SAMEA390648703441): flagellar motor switch protein FliM [K02416]
* fliN (SAMEA390648703442): flagellar motor switch protein FliN [K02417]
* flaP_1 (SAMEA390648703443): flagellar protein FliO/FliZ [K02418]
* fliP (SAMEA390648703444): flagellar biosynthesis protein FliP [K02419]
* fliQ (SAMEA390648703445): flagellar biosynthesis protein FliQ [K02420]
* flaP_2 (SAMEA390648703446): flagellar biosynthesis protein FliR [K02421]
* fliS (SAMEA390648703428): flagellar secretion chaperone FliS [K02422]
* fliT (SAMEA390648703429): flagellar protein FliT [K02423]
* tcyA (SAMEA390648702519): L-cystine transport system substrate-binding protein [K02424]
* motA (SAMEA390648703477): chemotaxis protein MotA [K02556]
* motB (SAMEA390648703476): chemotaxis protein MotB [K02557]
* rpoD (SAMEA390648704015): RNA polymerase primary sigma factor [K03086]
* rpoN1 (SAMEA390648701120): RNA polymerase sigma-54 factor [K03092]
